# Pyruvate metabolism - Advenella alkanexedens
KEGG pathway aaln00620
Organism: Advenella alkanexedens (Prokaryotes > Bacteria > Betaproteobacteria > Advenella)
The steps and any description are KEGG's general ones. This genome's genes are matched to them by orthology.
Class: Metabolism > Carbohydrate metabolism

## Pyruvate oxidation, pyruvate => acetyl-CoA (module M00307, complete in this genome)
(1) Pyruvate + Thiamin diphosphate => 2-(alpha-Hydroxyethyl)thiamine diphosphate. Pyruvate + Thiamin diphosphate <=> 2-(alpha-Hydroxyethyl)thiamine diphosphate + CO2 (R00014, EC 1.2.4.1). Catalysed by pyruvate dehydrogenase E1 component: mdeB (Q3V95_08145), aceE (Q3V95_08770).
(2) 2-(alpha-Hydroxyethyl)thiamine diphosphate + Enzyme N6-(lipoyl)lysine <=> [Dihydrolipoyllysine-residue acetyltransferase] S-acetyldihydrolipoyllysine + Thiamin diphosphate (R03270, EC 1.2.4.1). Catalysed by pyruvate dehydrogenase E1 component: mdeB, aceE.
(3) [Dihydrolipoyllysine-residue acetyltransferase] S-acetyldihydrolipoyllysine <=> Acetyl-CoA + Enzyme N6-(dihydrolipoyl)lysine. Acetyl-CoA + Enzyme N6-(dihydrolipoyl)lysine <=> CoA + [Dihydrolipoyllysine-residue acetyltransferase] S-acetyldihydrolipoyllysine (R02569, EC 2.3.1.12). Catalysed by pyruvate dehydrogenase E2 component (dihydrolipoyllysine-residue acetyltransferase): aceF (Q3V95_08765).
Alternative to steps 1-3: Pyruvate => Acetyl-CoA. Pyruvate + CoA + NAD+ <=> Acetyl-CoA + CO2 + NADH + H+ (R00209, EC 1.2.1.104). Catalysed by pyruvate dehydrogenase E1 component: mdeB, aceE; dihydrolipoyl dehydrogenase: lpdA (Q3V95_06045), lpdA (Q3V95_08760), Q3V95_11890; pyruvate dehydrogenase E2 component (dihydrolipoyllysine-residue acetyltransferase): aceF.
(4) Enzyme N6-(dihydrolipoyl)lysine <=> Enzyme N6-(lipoyl)lysine. Enzyme N6-(dihydrolipoyl)lysine + NAD+ <=> Enzyme N6-(lipoyl)lysine + NADH + H+ (R07618, EC 1.8.1.4). Catalysed by dihydrolipoyl dehydrogenase: lpdA, Q3V95_11890.

## Phosphate acetyltransferase-acetate kinase pathway, acetyl-CoA => acetate (module M00579, complete in this genome)
(1) Acetyl-CoA <=> Acetyl phosphate. Acetyl-CoA + Orthophosphate <=> CoA + Acetyl phosphate (R00230, EC 2.3.1.8). Catalysed by phosphate acetyltransferase: Q3V95_13215.
(2) Acetyl phosphate <=> Acetate. ATP + Acetate <=> ADP + Acetyl phosphate (R00315, EC 2.7.2.1). Catalysed by acetate kinase: Q3V95_13210.

## CAM (Crassulacean acid metabolism), dark (module M00168, complete in this genome)
(1) Phosphoenolpyruvate + CO2 => Oxaloacetate. Orthophosphate + Oxaloacetate <=> H2O + Phosphoenolpyruvate + CO2 (R00345, EC 4.1.1.31). Catalysed by phosphoenolpyruvate carboxylase: ppc (Q3V95_03435).
(2) Oxaloacetate <=> (S)-Malate. (S)-Malate + NAD+ <=> Oxaloacetate + NADH + H+ (R00342, EC 1.1.1.37). Catalysed by malate dehydrogenase: Q3V95_05985.

## Further reactions
(S)-Malate <=> Pyruvate + CO2. (S)-Malate + NADP+ <=> Pyruvate + CO2 + NADPH + H+ (R00216, EC 1.1.1.40). Catalysed by malate dehydrogenase (oxaloacetate-decarboxylating)(NADP+): Q3V95_12865, Q3V95_06030.
Pyruvate <=> Phosphoenolpyruvate. ATP + Pyruvate + H2O <=> AMP + Phosphoenolpyruvate + Orthophosphate (R00199, EC 2.7.9.2). Catalysed by pyruvate, water dikinase: ppsA (Q3V95_08625).
Phosphoenolpyruvate => Pyruvate. ATP + Pyruvate <=> ADP + Phosphoenolpyruvate (R00200, EC 2.7.1.40). Catalysed by pyruvate kinase: pyk (Q3V95_12480).
Acetate <=> Acetyl-CoA. ATP + Acetate + CoA <=> ADP + Acetyl-CoA + Orthophosphate (R00229, EC 6.2.1.13). Catalysed by acetate---CoA ligase (ADP-forming): Q3V95_01375, Q3V95_03160.
Acetate <=> Acetyl adenylate. ATP + Acetate <=> Diphosphate + Acetyl adenylate (R00316, EC 6.2.1.1). Catalysed by acetyl-CoA synthetase: acs (Q3V95_02475), Q3V95_06415.
Acetyl adenylate <=> Acetyl-CoA. Acetyl adenylate + CoA <=> AMP + Acetyl-CoA (R00236, EC 6.2.1.1). Catalysed by acetyl-CoA synthetase: acs, Q3V95_06415.
Acetyl-CoA => Acetoacetyl-CoA. 2 Acetyl-CoA <=> CoA + Acetoacetyl-CoA (R00238, EC 2.3.1.9). Catalysed by acetyl-CoA C-acetyltransferase: Q3V95_00670, Q3V95_01235, Q3V95_08370, Q3V95_11260, Q3V95_13870.
Acetyl-CoA => (S)-Malate. (S)-Malate + CoA <=> Acetyl-CoA + H2O + Glyoxylate (R00472, EC 2.3.3.9). Catalysed by malate synthase: Q3V95_00985.
Pyruvate => Acetate. Pyruvate + Ubiquinone + H2O <=> Acetate + Ubiquinol + CO2 (R03145, EC 1.2.5.1). Catalysed by pyruvate dehydrogenase (quinone): poxB (Q3V95_09990).
Acetate <=> Acetyl-CoA. Succinyl-CoA + Acetate <=> Acetyl-CoA + Succinate (R10343, EC 2.8.3.18). Catalysed by succinyl-CoA:acetate CoA-transferase: Q3V95_04555.
Acetyl-CoA => Malonyl-CoA. ATP + Acetyl-CoA + HCO3- <=> ADP + Orthophosphate + Malonyl-CoA (R00742, EC 6.4.1.2). Catalysed by acetyl-CoA carboxylase, biotin carboxylase subunit: accC (Q3V95_03615); acetyl-CoA carboxylase carboxyl transferase subunit alpha: Q3V95_05705; acetyl-CoA carboxylase carboxyl transferase subunit beta: accD (Q3V95_11450); acetyl-CoA carboxylase biotin carboxyl carrier protein: accB (Q3V95_03610).
Acetyl-CoA => alpha-Isopropylmalate. alpha-Isopropylmalate + CoA <=> Acetyl-CoA + 3-Methyl-2-oxobutanoic acid + H2O (R01213, EC 2.3.3.13). Catalysed by 2-isopropylmalate synthase: leuA (Q3V95_00585).
(R)-Lactate => Pyruvate. (R)-Lactate + 2 Ferricytochrome c <=> Pyruvate + 2 Ferrocytochrome c + 2 H+ (R00197, EC 1.1.2.4). Catalysed by D-lactate dehydrogenase (cytochrome): Q3V95_01970.
Phosphoenolpyruvate => Pyruvate. Nucleoside triphosphate + Pyruvate <=> NDP + Phosphoenolpyruvate (R02320, EC 2.7.1.40). Catalysed by pyruvate kinase: pyk.
(S)-Malate <=> Fumarate. (S)-Malate <=> Fumarate + H2O (R01082, EC 4.2.1.2). Catalysed by fumarate hydratase, class I: Q3V95_12420; fumarate hydratase, class II: Q3V95_01710.
(S)-Malate <=> Oxaloacetate. (S)-Malate + FAD <=> Oxaloacetate + FADH2 (R01257, EC 1.1.5.4). Catalysed by malate dehydrogenase (quinone): mqo (Q3V95_09995).
(S)-Lactate => Pyruvate. (S)-Lactate + 2 Ferricytochrome c <=> Pyruvate + 2 Ferrocytochrome c + 2 H+ (R00196, EC 1.1.2.3). Catalysed by L-lactate dehydrogenase (cytochrome): Q3V95_09955, Q3V95_10180.
Acetaldehyde <=> Acetyl-CoA. Acetaldehyde + CoA + NAD+ <=> Acetyl-CoA + NADH + H+ (R00228, EC 1.2.1.10). Catalysed by acetaldehyde dehydrogenase: Q3V95_07645; acetaldehyde/propanal dehydrogenase: Q3V95_01640.
Acetaldehyde <=> Acetate. Acetaldehyde + NADP+ + H2O <=> Acetate + NADPH + H+ (R00711, EC 1.2.1.-). Catalysed by aldehyde dehydrogenase: Q3V95_07895.
Ethanol <=> Acetaldehyde. Ethanol + NAD+ <=> Acetaldehyde + NADH + H+ (R00754, EC 1.1.1.1). Catalysed by S-(hydroxymethyl)glutathione dehydrogenase / alcohol dehydrogenase: Q3V95_02350.
(R)-S-Lactoylglutathione => (R)-Lactate. (R)-S-Lactoylglutathione + H2O <=> Glutathione + (R)-Lactate (R01736, EC 3.1.2.6). Catalysed by hydroxyacylglutathione hydrolase: gloB (Q3V95_13055).
(R)-Lactaldehyde <=> Methylglyoxal. (R)-Lactaldehyde + NAD+ <=> Methylglyoxal + NADH + H+ (R02527, EC 1.1.1.79). Catalysed by glyoxylate/hydroxypyruvate reductase: Q3V95_12760.
(R)-S-Lactoylglutathione <=> Methylglyoxal. (R)-S-Lactoylglutathione <=> Glutathione + Methylglyoxal (R02530, EC 4.4.1.5). Catalysed by lactoylglutathione lyase: Q3V95_01845, gloA (Q3V95_05790), gloA (Q3V95_12455).
Ethanol => Acetaldehyde. Ethanol + Ubiquinone <=> Acetaldehyde + Ubiquinol (R09479, EC 1.1.5.5). Catalysed by alcohol dehydrogenase (quinone), cytochrome c subunit: Q3V95_13160.

## Compounds on the reference map, across all species
Pyruvate; Acetyl-CoA; Acetate; Oxaloacetate; Succinate; Formate; Thiamin diphosphate; Phosphoenolpyruvate; Malonyl-CoA; Acetaldehyde; Fumarate; (S)-Malate; (S)-Lactate; Acetyl phosphate; (R)-Lactate; Acetoacetyl-CoA; (S)-Lactaldehyde; Ethanol; Methylglyoxal; (R)-Lactaldehyde; (R)-2-Hydroxybutane-1,2,4-tricarboxylate; (R)-2-Ethylmalate; alpha-Isopropylmalate; Acetylenedicarboxylate; (R)-S-Lactoylglutathione; 2-Hydroxyethylenedicarboxylate; 2-(alpha-Hydroxyethyl)thiamine diphosphate; Acetyl adenylate; 2-Propylmalate; Enzyme N6-(lipoyl)lysine; Enzyme N6-(dihydrolipoyl)lysine; [Dihydrolipoyllysine-residue acetyltransferase] S-acetyldihydrolipoyllysine

## Modules complete in this genome
Phosphate acetyltransferase-acetate kinase pathway, acetyl-CoA => acetate (M00579)
CAM (Crassulacean acid metabolism), dark (M00168)
Pyruvate oxidation, pyruvate => acetyl-CoA (M00307)

## Related pathways
Glycolysis / Gluconeogenesis; Citrate cycle (TCA cycle); Fatty acid biosynthesis; Alanine, aspartate and glutamate metabolism; Glycine, serine and threonine metabolism; Valine, leucine and isoleucine biosynthesis; Lysine biosynthesis; Glyoxylate and dicarboxylate metabolism; Propanoate metabolism; Butanoate metabolism; Nicotinate and nicotinamide metabolism
